Organism: Lotus japonicus
Source: MapMan bin assignment (MapMan store resource 543)

Genes assigned to this bin (1):
- lotjagi6g1v0271600

MapMan bin: Enzyme classification > EC_1 oxidoreductases > EC_1.18 oxidoreductase acting on iron-sulfur protein as donor
Identifier: 50.1.17
Parent bin: Enzyme classification > EC_1 oxidoreductases
